One subsystem of EMBL GEMs Polymorphum gilvum SL003B 26A1, a genome-scale metabolic model of Polymorphum gilvum SL003B 26A1: 86 reactions and 3 genes.
The model file names no subsystems; reactions are grouped by the subsystem or pathway that their identifiers have in BiGG, VMH, KEGG or MetaCyc, so a group may be only a fragment of its pathway.

1. 23cAMP transport via diffusion (extracellular to periplasm)
   2',3'-Cyclic AMP [extracellular space] <-> 2',3'-Cyclic AMP [periplasm]

2. 23cCMP transport via diffusion (extracellular to periplasm)
   2',3'-Cyclic CMP [extracellular space] <-> 2',3'-Cyclic CMP [periplasm]

3. 23cGMP transport via diffusion (extracellular to periplasm)
   2',3'-Cyclic GMP [extracellular space] <-> 2',3'-Cyclic GMP [periplasm]

4. 23cUMP transport via diffusion (extracellular to periplasm)
   2',3'-Cyclic UMP [extracellular space] <-> 2',3'-Cyclic UMP [periplasm]

5. D Glycerate 2 phosphate transport via diffusion extracellular to periplasm
   D-Glycerate 2-phosphate [extracellular space] <-> D-Glycerate 2-phosphate [periplasm]
   Genes: WP_013653389.1

6. 3 hydroxyphenylacetic acid transport via diffusion extracellular to periplasm
   3 Hydroxyphenylacetic acid [extracellular space] <-> 3 Hydroxyphenylacetic acid [periplasm]
   Genes: WP_013653389.1

7. LalaDgluMdap (tripeptide) transport via diffusion (extracellular to periplasm)
   L-alanine-D-glutamate-meso-2,6-diaminoheptanedioate [extracellular space] <-> L-alanine-D-glutamate-meso-2,6-diaminoheptanedioate [periplasm]

8. 3 Phospho D glycerate transport via diffusion extracellular to periplasm
   3-Phospho-D-glycerate [extracellular space] <-> 3-Phospho-D-glycerate [periplasm]
   Genes: WP_013653389.1

9. LalaDgluMdapDala (pentapeptide) transport via diffusion (extracellular to periplasm)
   L-alanine-D-glutamate-meso-2,6-diaminoheptanedioate-D-alanine [extracellular space] <-> L-alanine-D-glutamate-meso-2,6-diaminoheptanedioate-D-alanine [periplasm]

10. Cisaconitat transport via diffusion extracellular to periplasm
   Cis-Aconitate [extracellular space] <-> Cis-Aconitate [periplasm]
   Genes: WP_013653389.1

11. Acetate transport via diffusion (extracellular to periplasm)
   Acetate [extracellular space] <-> Acetate [periplasm]
   Genes: WP_013651553.1

12. Agmatine transport via diffusion (extracellular to periplasm)
   Agmatine [extracellular space] <-> Agmatine [periplasm]

13. GlcNAc-anhMurNAc transport via diffusion (extracellular to periplasm)
   N-Acetyl-D-glucosamine(anhydrous)N-Acetylmuramic acid [extracellular space] <-> N-Acetyl-D-glucosamine(anhydrous)N-Acetylmuramic acid [periplasm]

14. L-arginine transport via diffusion (extracellular to periplasm)
   L-Arginine [extracellular space] <-> L-Arginine [periplasm]

15. Arsenite transport via diffusion (extracellular to periplasm)
   Arsenite [extracellular space] <-> Arsenite [periplasm]

16. L-aspartate transport via diffusion (extracellular to periplasm)
   L-Aspartate [extracellular space] <-> L-Aspartate [periplasm]

17. Butyrate transport via diffusion (extracellular to periplasm)
   Butyrate (n-C4:0) [extracellular space] <-> Butyrate (n-C4:0) [periplasm]
   Genes: WP_013651553.1

18. Calcium (Ca+2) transport via diffusion (extracellular to periplasm), EC 3.6.3.8
   Calcium [extracellular space] <-> Calcium [periplasm]
   Genes: WP_013651553.1

19. Cadmium (Cd+2) transport via diffusion (extracellular to periplasm)
   Cadmium [extracellular space] <-> Cadmium [periplasm]
   Genes: WP_013651553.1

20. L-Cysteinylglycine transport via diffusion (extracellular to periplasm)
   Cys-Gly [extracellular space] <-> Cys-Gly [periplasm]

21. Cellobiose transport transport via diffusion extracellular to periplasm
   Cellobiose [extracellular space] <-> Cellobiose [periplasm]
   Genes: WP_013653389.1

22. Cellobiose transport via permease
   Cellobiose [periplasm] -> Cellobiose [cytosol]

23. Chloride (Cl-1) transport via diffusion (extracellular to periplasm)
   Chloride [extracellular space] <-> Chloride [periplasm]
   Genes: WP_013651553.1

24. CO2 transport via diffusion (extracellular to periplasm)
   CO2 [extracellular space] <-> CO2 [periplasm]
   Genes: WP_013651553.1

25. Cobalt (Co+2) transport via diffusion (extracellular to periplasm)
   Co2+ [extracellular space] <-> Co2+ [periplasm]
   Genes: WP_013651553.1

26. Copper (Cu+2) transport via diffusion (extracellular to periplasm)
   Cu2+ [extracellular space] <-> Cu2+ [periplasm]
   Genes: WP_013651553.1

27. L-cysteine transport via diffusion (extracellular to periplasm)
   L-Cysteine [extracellular space] <-> L-Cysteine [periplasm]

28. D-Alanine transport via diffusion (extracellular to periplasm)
   D-Alanine [extracellular space] <-> D-Alanine [periplasm]

29. D-arabinose transport via diffusion (extracellular to periplasm)
   D Arabinose [extracellular space] <-> D Arabinose [periplasm]
   Genes: WP_013653389.1

30. Decanoate transport via diffusion (extracellular to periplasm)
   Decanoate (n-C10:0) [extracellular space] <-> Decanoate (n-C10:0) [periplasm]

31. Deoxyribose transport via diffusion extracellular to periplasm
   Deoxyribose [extracellular space] <-> Deoxyribose [periplasm]
   Genes: WP_013653389.1

32. Ethanol transport via diffusion (extracellular to periplasm)
   Ethanol [extracellular space] <-> Ethanol [periplasm]
   Genes: WP_013651553.1

33. Iron (II) transport via diffusion (extracellular to periplasm)
   Fe2+ [extracellular space] <-> Fe2+ [periplasm]
   Genes: WP_013651553.1

34. Iron (III) transport via diffusion (extracellular to periplasm)
   Fe3+ [extracellular space] <-> Fe3+ [periplasm]
   Genes: WP_013651553.1

35. Formamide transport via diffusion extracellular to periplasm
   Formamide [extracellular space] <-> Formamide [periplasm]
   Genes: WP_013653389.1

36. Formate transport via diffusion (extracellular to periplasm)
   Formate [extracellular space] <-> Formate [periplasm]
   Genes: WP_013651553.1

37. Glycero-3-phosphocholine transport via diffusion (extracellular to periplasm)
   Sn-Glycero-3-phosphocholine [extracellular space] <-> Sn-Glycero-3-phosphocholine [periplasm]

38. Glucose transport via diffusion (extracellular to periplasm)
   D-Glucose [extracellular space] <-> D-Glucose [periplasm]

39. D-glucuronat transport via diffusion (extracellular to periplasm)
   D-Glucuronate [extracellular space] <-> D-Glucuronate [periplasm]
   Genes: WP_013651553.1

40. L-glutamate transport via diffusion (extracellular to periplasm)
   L-Glutamate [extracellular space] <-> L-Glutamate [periplasm]

41. Glycine betaine transport via diffusion (extracellular to periplasm)
   Glycine betaine [extracellular space] <-> Glycine betaine [periplasm]

42. Glycerol-2-phosphate transport via diffusion (extracellular to periplasm)
   Glycerol 2-phosphate [extracellular space] <-> Glycerol 2-phosphate [periplasm]

43. Glycerol transport via diffusion (extracellular to periplasm)
   Glycerol [extracellular space] <-> Glycerol [periplasm]
   Genes: WP_013651553.1

44. Glycine transport via diffusion (extracellular to periplasm)
   Glycine [extracellular space] <-> Glycine [periplasm]

45. Guanosine transport via diffusion (extracellular to periplasm)
   Guanosine [extracellular space] <-> Guanosine [periplasm]

46. Glutathione transport via diffusion (extracellular to periplasm)
   Reduced glutathione [extracellular space] <-> Reduced glutathione [periplasm]

47. H2O transport via diffusion (extracellular to periplasm)
   H2O [extracellular space] <-> H2O [periplasm]
   Genes: WP_013651553.1 or WP_013651672.1 (can also be spontaneous)

48. Hydrogen transport via diffusion (extracellular to periplasm)
   H2 [extracellular space] <-> H2 [periplasm]
   Genes: WP_013651553.1

49. L-histidine transport via diffusion (extracellular to periplasm)
   L-Histidine [extracellular space] <-> L-Histidine [periplasm]

50. Proton transport via diffusion (extracellular to periplasm)
   H+ [extracellular space] <-> H+ [periplasm]
   Genes: WP_013651553.1

51. Hypoxanthine transport via diffusion (extracellular to periplasm)
   Hypoxanthine [extracellular space] <-> Hypoxanthine [periplasm]
   Genes: WP_013651553.1

52. Citrate transport via diffusion extracellular to periplasm
   Isocitrate [extracellular space] <-> Isocitrate [periplasm]
   Genes: WP_013653389.1

53. L-isoleucine transport via diffusion (extracellular to periplasm)
   L-Isoleucine [extracellular space] <-> L-Isoleucine [periplasm]
   Genes: WP_013651553.1

54. Potassium transport via diffusion (extracellular to periplasm)
   Potassium [extracellular space] <-> Potassium [periplasm]
   Genes: WP_013651553.1

55. L-leucine transport via diffusion (extracellular to periplasm)
   L-Leucine [extracellular space] <-> L-Leucine [periplasm]
   Genes: WP_013651553.1

56. L-lysine transport via diffusion (extracellular to periplasm)
   L-Lysine [extracellular space] <-> L-Lysine [periplasm]
   Genes: WP_013651553.1

57. Methanol transport via diffusion (extracellular to periplasm)
   Methanol [extracellular space] <-> Methanol [periplasm]
   Genes: WP_013651553.1

58. L-methionine transport via diffusion (extracellular to periplasm)
   L-Methionine [extracellular space] <-> L-Methionine [periplasm]

59. Magnesium (Mg+2) transport via diffusion (extracellular to periplasm)
   Magnesium [extracellular space] <-> Magnesium [periplasm]
   Genes: WP_013651553.1

60. Manganese (Mn+2) transport via diffusion (extracellular to periplasm)
   Mn2+ [extracellular space] <-> Mn2+ [periplasm]
   Genes: WP_013651553.1

61. Molybdate transport via diffusion (extracellular to periplasm)
   Molybdate [extracellular space] <-> Molybdate [periplasm]
   Genes: WP_013651553.1

62. Methanesulfonate transport via diffusion (extracellular to periplasm)
   Methanesulfonate [extracellular space] <-> Methanesulfonate [periplasm]
   Genes: WP_013651553.1

63. Sodium transport via diffusion (extracellular to periplasm)
   Sodium [extracellular space] <-> Sodium [periplasm]
   Genes: WP_013651553.1

64. Ammonia transport via diffusion (extracellular to periplasm)
   Ammonium [extracellular space] <-> Ammonium [periplasm]
   Genes: WP_013651553.1 (can also be spontaneous)

65. Nickel transport via diffusion (extracellular to periplasm)
   Nickel [extracellular space] <-> Nickel [periplasm]
   Genes: WP_013651553.1

66. Nitrite transport via diffusion (extracellular to periplasm)
   Nitrite [extracellular space] <-> Nitrite [periplasm]
   Genes: WP_013651553.1

67. Nitrate transport via diffusion (extracellular to periplasm)
   Nitrate [extracellular space] <-> Nitrate [periplasm]
   Genes: WP_013651553.1

68. Oxaloacetate transport via diffusion extracellular to periplasm, EC 5.3.2.2
   Oxaloacetate [extracellular space] <-> Oxaloacetate [periplasm]
   Genes: WP_013653389.1

69. Octanoate transport via diffusion (extracellular to periplasm)
   Octanoate (n-C8:0) [extracellular space] <-> Octanoate (n-C8:0) [periplasm]

70. Phosphate transport via diffusion (extracellular to periplasm)
   Phosphate [extracellular space] <-> Phosphate [periplasm]
   Genes: WP_013651553.1

71. Propionate transport via diffusion
   Propionate (n-C3:0) [extracellular space] <-> Propionate (n-C3:0) [periplasm]
   Genes: WP_013651553.1

72. L-Prolinylglycine transport via diffusion (extracellular to periplasm)
   L-Prolinylglycine [extracellular space] <-> L-Prolinylglycine [periplasm]

73. Pyruvate transport via diffusion (extracellular to periplasm)
   Pyruvate [extracellular space] <-> Pyruvate [periplasm]
   Genes: WP_013651553.1

74. Raffinose transport transport via diffusion extracellular to periplasm
   Raffinose [extracellular space] <-> Raffinose [periplasm]
   Genes: WP_013653389.1

75. Ribose transport via diffusion (extracellular to periplasm)
   D-Ribose [extracellular space] <-> D-Ribose [periplasm]

76. Sulfite transport via diffusion (extracellular to periplasm)
   Sulfite [extracellular space] <-> Sulfite [periplasm]
   Genes: WP_013651553.1

77. Sulfate transport via diffusion (extracellular to periplasm)
   Sulfate [extracellular space] <-> Sulfate [periplasm]
   Genes: WP_013651553.1

78. D-tartrate transport via diffusion (extracellular to periplasm)
   D-tartrate [extracellular space] <-> D-tartrate [periplasm]

79. Taurine transport via diffusion (extracellular to periplasm)
   Taurine [extracellular space] <-> Taurine [periplasm]
   Genes: WP_013651553.1

80. Tetrathionate transport via diffusion extracellular to periplasm
   Tetrathionate [extracellular space] <-> Tetrathionate [periplasm]
   Genes: WP_013653389.1

81. L-threonine transport via diffusion (extracellular to periplasm)
   L-Threonine [extracellular space] <-> L-Threonine [periplasm]

82. Thiosulfate transport via diffusion (extracellular to periplasm)
   Thiosulfate [extracellular space] <-> Thiosulfate [periplasm]
   Genes: WP_013651553.1

83. Urea transport via diffusion (extracellular to periplasm)
   Urea [extracellular space] <-> Urea [periplasm]

84. L-valine transport via diffusion (extracellular to periplasm)
   L-Valine [extracellular space] <-> L-Valine [periplasm]
   Genes: WP_013651553.1

85. L-xylulose transport via diffusion (extracellular to periplasm)
   L-Xylulose [extracellular space] <-> L-Xylulose [periplasm]

86. Zinc (Zn+2) transport via diffusion (extracellular to periplasm)
   Zinc [extracellular space] <-> Zinc [periplasm]
   Genes: WP_013651553.1

Genes: WP_013653389.1, WP_013651553.1, WP_013651672.1

Subsystem: Transport, Outer Membrane Porin